PpGpp biosynthesis in Shewanella hanedai

Class: Purine metabolism. Proteins placed by automatic annotation (unreviewed entries).

Sub-pathway: ppGpp from GDP
Step 1 of 1: guanosine-3',5'-bis(diphosphate) 3'-diphosphatase (EC 3.1.7.2). Genes: spoT (FN961_07865, A0A553JR15)
  guanosine 3',5'-bis(diphosphate) + H2O = GDP + diphosphate + H(+) [RHEA:14253]
